Organism: Streptomyces smaragdinus. Proteins placed by automatic annotation (unreviewed entries).

Sub-pathway: D-glyceraldehyde 3-phosphate and glycerone phosphate from D-glucose
Step 2 of 4: glucose-6-phosphate isomerase (EC 5.3.1.9). Genes: pgi (SRB5_25250, A0A7K0CHA9)
  alpha-D-glucose 6-phosphate = beta-D-fructose 6-phosphate [RHEA:11816]
Step 3 of 4: diphosphate--fructose-6-phosphate 1-phosphotransferase (EC 2.7.1.90). Genes: pfp (SRB5_54650, A0A7K0CP64)
  beta-D-fructose 6-phosphate + diphosphate = beta-D-fructose 1,6-bisphosphate + phosphate + H(+) [RHEA:13613]
Step 3 of 4: 6-phosphofructokinase (EC 2.7.1.11). Genes: pfkA2_1 (SRB5_08060, A0A7K0CBD8), pfkA2_2 (SRB5_22000, A0A7K0CF24), pfkA2_3 (SRB5_51180, A0A7K0CPJ6)
  beta-D-fructose 6-phosphate + ATP = beta-D-fructose 1,6-bisphosphate + ADP + H(+) [RHEA:16109]
Step 4 of 4: fructose-bisphosphate aldolase (EC 4.1.2.13). Genes: fba (SRB5_43460, A0A7K0CN31)
  beta-D-fructose 1,6-bisphosphate = D-glyceraldehyde 3-phosphate + dihydroxyacetone phosphate [RHEA:14729]

Sub-pathway: D-glyceraldehyde 3-phosphate from glycerone phosphate
Step 1 of 1: triose-phosphate isomerase (EC 5.3.1.1). Genes: tpiA (SRB5_25300, A0A7K0CG00)
  D-glyceraldehyde 3-phosphate = dihydroxyacetone phosphate [RHEA:18585]

Sub-pathway: pyruvate from D-glyceraldehyde 3-phosphate
Step 2 of 5: phosphoglycerate kinase (EC 2.7.2.3). Genes: pgk (SRB5_25310, A0A7K0CG16)
  (2R)-3-phosphoglycerate + ATP = (2R)-3-phospho-glyceroyl phosphate + ADP [RHEA:14801]
Step 3 of 5: phosphoglycerate mutase (2,3-diphosphoglycerate-dependent) (EC 5.4.2.11); phosphoglycerate mutase (2,3-diphosphoglycerate-independent) (EC 5.4.2.12). Genes: gpmA_1 (SRB5_32440, A0A7K0CID4)
  (2R)-2-phosphoglycerate = (2R)-3-phosphoglycerate [RHEA:15901]
Step 4 of 5: phosphopyruvate hydratase (EC 4.2.1.11). Genes: eno (SRB5_64090, A0A7K0CT75)
  (2R)-2-phosphoglycerate = phosphoenolpyruvate + H2O [RHEA:10164]
Step 5 of 5: pyruvate kinase (EC 2.7.1.40). Genes: pyk_1 (SRB5_21970, A0A7K0CF27), pyk_2 (SRB5_65840, A0A7K0CSB2)
  pyruvate + ATP = phosphoenolpyruvate + ADP + H(+) [RHEA:18157]

Pathway: glycolysis (carbohydrate degradation) in Streptomyces smaragdinus.
